Organism: Citrus clementina
Source: MapMan bin assignment (PLAZA 5.0)

Genes assigned to this bin (1):
- LOC18041723 (ribosome maturation protein SBDS)

MapMan bin: Protein biosynthesis > ribosome biogenesis > large ribosomal subunit (LSU) > LSU processome > 60S ribosomal subunit cytoplasmic maturation > maturation factor (Sdo1)
Identifier: 17.1.2.2.3.5
Parent bin: Protein biosynthesis > ribosome biogenesis > large ribosomal subunit (LSU) > LSU processome > 60S ribosomal subunit cytoplasmic maturation
